Organism: Metapseudomonas lalkuanensis. Proteins placed by automatic annotation (unreviewed entries).

Member: 3-deoxy-8-phosphooctulonate synthase (EC 2.5.1.55). Genes: kdsA (FXN65_21850, A0A5J6QUR7)
  D-arabinose 5-phosphate + phosphoenolpyruvate + H2O = 3-deoxy-alpha-D-manno-2-octulosonate-8-phosphate + phosphate [RHEA:14053]
Member: Kdo2-lipid IVA acyltransferase (EC 2.3.1.241). Genes: lpxL (FXN65_06080, A0A5J6QJ84)
  an alpha-Kdo-(2->4)-alpha-Kdo-(2->6)-lipid IVA + a fatty acyl-[ACP] = an alpha-Kdo-(2->4)-alpha-Kdo-(2->6)-(acyl)-lipid IVA + holo-[ACP] [RHEA:69396]

Pathway: lipopolysaccharide biosynthesis (bacterial outer membrane biogenesis) in Metapseudomonas lalkuanensis.
